XMP biosynthesis via de novo pathway in Actinomyces slackii

Class: Purine metabolism. Proteins placed by automatic annotation (unreviewed entries).

Sub-pathway: XMP from IMP
Step 1 of 1: IMP dehydrogenase (EC 1.1.1.205). Genes: guaB_2 (NCTC11923_01100, A0A448KC11)
  IMP + NAD(+) + H2O = XMP + NADH + H(+) [RHEA:11708]
